L-methionine salvage cycle II (plants)

Organism: Kalanchoe laxiflora
Source: KlaxifloraCyc enzyme list, placed on PMN pathways by enzyme name (computationally predicted pathway/genome database)

Reactions in order:
[S-adenosyl-L-methionine biosynthesis]
1. ATP + L-methionine + H2O => S-adenosyl-L-methionine + phosphate + diphosphate (EC 2.5.1.6; S-ADENMETSYN-RXN)
   enzyme: methionine adenosyltransferase, encoded by Kalax.0002s0072, Kalax.0420s0022, Kalax.0215s0009, Kalax.0060s0083, Kalax.0397s0021, Kalax.0312s0026, Kalax.0472s0021, Kalax.0178s0086, Kalax.0034s0191, Kalax.0301s0018, Kalax.0285s0043, Kalax.0164s0101
2. S-adenosyl-L-methionine => H+ + S-methyl-5'-thioadenosine + 1-aminocyclopropane-1-carboxylate (EC 4.4.1.14; 4.4.1.14-RXN)
   enzyme: 1-aminocyclopropane-1-carboxylate synthase, encoded by Kalax.0002s0138, Kalax.0099s0007, Kalax.0843s0004, Kalax.0103s0038, Kalax.0880s0008, Kalax.0502s0035, Kalax.0636s0021, Kalax.0223s0017, Kalax.0010s0263, Kalax.0262s0060, Kalax.0464s0002, Kalax.0057s0133
[S-methyl-5'-thioadenosine degradation I]
3. S-methyl-5'-thioadenosine + H2O => 5-(methylsulfanyl)-D-ribose + adenine (EC 3.2.2.9, 3.2.2.16; METHYLTHIOADENOSINE-NUCLEOSIDASE-RXN)
   enzyme: 5'-methylthioadenosine nucleosidase, encoded by Kalax.0121s0064, Kalax.0892s0010, Kalax.0011s0104, Kalax.0017s0125, Kalax.0709s0007
4. ATP + 5-(methylsulfanyl)-D-ribose => H+ + ADP + S-methyl-5-thio-α-D-ribose 1-phosphate (EC 2.7.1.100; 5-METHYLTHIORIBOSE-KINASE-RXN)
   enzyme: MTR kinase, encoded by Kalax.0038s0104
[S-methyl-5-thio-α-D-ribose 1-phosphate degradation I]
5. S-methyl-5-thio-α-D-ribose 1-phosphate => 5-(methylsulfanyl)-ribulose 1-phosphate (EC 5.3.1.23; 5.3.1.23-RXN)
   enzyme: 5-methylthioribose-1-phosphate isomerase, encoded by Kalax.0136s0047, Kalax.0493s0021
6. 5-(methylsulfanyl)-ribulose 1-phosphate => 5-(methylsulfanyl)-2,3-dioxopentyl 1-phosphate + H2O (EC 4.2.1.109; R145-RXN)
   enzyme: methylthioribulose-1-phosphate dehydratase, encoded by Kalax.0002s0003, Kalax.0421s0020, Kalax.0055s0027, Kalax.0722s0012
7. 5-(methylsulfanyl)-2,3-dioxopentyl 1-phosphate => H+ + 2-hydroxy-5-(methylsulfanyl)-3-oxopent-1-enyl 1-phosphate (EC 5.3.2.5; R82-RXN)
   enzyme: 2,3-diketo-5-methylthio-1-phosphopentane enolase, encoded by Kalax.0055s0027
8. 2-hydroxy-5-(methylsulfanyl)-3-oxopent-1-enyl 1-phosphate + H2O => 1,2-dihydroxy-5-(methylsulfanyl)pent-1-en-3-one + phosphate (EC 3.1.3.87; R83-RXN)
   enzyme: 2-hydroxy-3-keto-5-methylthiopentenyl-1- phosphate phosphatase, encoded by Kalax.0055s0027
9. 1,2-dihydroxy-5-(methylsulfanyl)pent-1-en-3-one + dioxygen => H+ + 4-(methylsulfanyl)-2-oxobutanoate + formate (EC 1.13.11.54; R147-RXN)
   enzyme: 1,2-dihydroxy-5-(methylthio)pent-1-en-3-one:oxygen oxidoreductase (formate-forming), encoded by Kalax.0018s0002, Kalax.1349s0002, Kalax.0090s0011, Kalax.0213s0033, Kalax.0840s0001, Kalax.1015s0005, Kalax.0013s0151
10. 2-oxoglutaramate + L-methionine <=> L-glutamine + 4-(methylsulfanyl)-2-oxobutanoate (EC 2.6.1; RXN-15650)
   enzyme: 2-oxo-4-methylthiobutanoate-glutamine aminotransferase, encoded by Kalax.0046s0053, Kalax.0304s0047, Kalax.0478s0038, Kalax.0285s0012, Kalax.0865s0001, Kalax.0101s0064
11. 2-oxoglutaramate + H2O => 2-oxoglutarate + ammonium (EC 3.5.1.3, 3.5.1.111; RXN-13072)
   no enzyme is linked to this step in the database

Genes (49): Kalax.0002s0072, Kalax.0420s0022, Kalax.0215s0009, Kalax.0060s0083, Kalax.0397s0021, Kalax.0312s0026, Kalax.0472s0021, Kalax.0178s0086, Kalax.0034s0191, Kalax.0301s0018, Kalax.0285s0043, Kalax.0164s0101, Kalax.0002s0138, Kalax.0099s0007, Kalax.0843s0004, Kalax.0103s0038, Kalax.0880s0008, Kalax.0502s0035, Kalax.0636s0021, Kalax.0223s0017, Kalax.0010s0263, Kalax.0262s0060, Kalax.0464s0002, Kalax.0057s0133, Kalax.0121s0064, Kalax.0892s0010, Kalax.0011s0104, Kalax.0017s0125, Kalax.0709s0007, Kalax.0038s0104, Kalax.0136s0047, Kalax.0493s0021, Kalax.0002s0003, Kalax.0421s0020, Kalax.0055s0027, Kalax.0722s0012, Kalax.0018s0002, Kalax.1349s0002, Kalax.0090s0011, Kalax.0213s0033, Kalax.0840s0001, Kalax.1015s0005, Kalax.0013s0151, Kalax.0046s0053, Kalax.0304s0047, Kalax.0478s0038, Kalax.0285s0012, Kalax.0865s0001, Kalax.0101s0064

Identifier: PWY-7270
Synonyms: 5'-methylthioadenosine cycle; superpathway of L-methionine recycling (plants); MTA cycle; Yang cycle
Pathway class: L-methionine Salvage
Sub-pathways: S-methyl-5-thio-α-D-ribose 1-phosphate degradation I; S-methyl-5'-thioadenosine degradation I; S-adenosyl-L-methionine biosynthesis
Linked pathways: S-adenosyl-L-methionine -> spermidine biosynthesis I -> spermine biosynthesis; 1-aminocyclopropane-1-carboxylate -> ethylene biosynthesis I (plants)
Evidence in the reference record: experimental
References: PMID 19946895, 20345605

Summary (from the reference record of this pathway):
The biosynthesis of several important metabolites involves the consumption of L-methionine through the utilization of S-adenosyl-L-methionine (SAM), in a reaction that releases S-methyl-5'-thioadenosine (MTA). These metabilites include polyamines (see spermine biosynthesis, spermidine biosynthesis I and aminopropylcadaverine biosynthesis), ethene (see ethylene biosynthesis I (plants)), and bacterial auto-inducers (see autoinducer AI-1 biosynthesis). S-methyl-5'-thioadenosine is a strong inhibitor of polyamine biosynthesis and transmethylation reactions, and its concentration is tightly regulated through the methionine salvage cycle, where MTA is recycled through a series of reactions back to L-methionine. The methionine salvage pathway, also called the Yang cycle, is present with some variations in all types of organisms [PMID 19946895] (Escherichia coli is a notorious exception). It has been partially characterized from a number of organisms, including bacteria [PMID 8227039, 7852397, 8694776, 9880484, 11371200], plants, yeast [PMID 3906034], protozoal parasites [PMID 8585735, 11443076] and rat [PMID 7007366, 7068632, 7852397]. The pathway was best studied in the Gram-negative bacterium Klebsiella pneumoniae. While most of the pathway is conserved among all organisms, several variants exist that differ in the initial steps of the pathway, between S-methyl-5'-thioadenosine (MTA) and 5-methylthioribulose 1-phosphate (MTRP). These variants, describing bacteria and plants, higher eukaryotes, and protozoa, are described by several pathways under S-methyl-5'-thioadenosine Degradation. This metabolic differences in the early steps of the methionine salvage pathway are being exploited for developing new drugs targeted against pathogenic microorganisms [PMID 2854458, 2153115, 1929327]. Several variants of the methionine salvage cycle are available in MetaCyc. The pathway shown here operates in plants and includes a reaction leading to ethene biosynthesis. About This Pathway The pathway shown here depicts the formation of MTA by the production of ethene, although MTA is also formed during the biosynthesis of other compounds, such polyamines (as described in L-methionine salvage cycle I (bacteria and plants)) and phytosiderophores (as described in 2'-deoxymugineic acid phytosiderophore biosynthesis). The pathway was discovered in plants by Baur and Yang while studying ethylene biosynthesis in apple fruit tissue. They noticed that although initial methionine quantities were only sufficient for the production of ethylene for a few hours, ethylene was being produced for months. Since no volatile sulfur was detected, they had concluded that the methionine pool had to be replenished during ethylene production. Indeed, the pathway plays an important role in plants by preventing the depletion of methionine pools during times of ethylene production. When 1-aminocyclopropane-1-carboxylate is siphoned off to produce ethylene, the methylthio group of S-methyl-5'-thioadenosine (MTA) is recycled to methionine via this pathway. Unlike in higher eukaryotes, where the recycling of MTA to methionine starts with phosphorolytic cleavage by EC 2.4.2.28, S-methyl-5′-thioadenosine phosphorylase to yield S-methyl-5-thio-α-D-ribose 1-phosphate, in most bacteria and plants this conversion is achieved by the action of two enzymes - EC 3.2.2.16, methylthioadenosine nucleosidase and EC 2.7.1.100, S-methyl-5-thioribose kinase, via the intermediate S-methyl-5-thio-D-ribose [PMID 8694776, 10574451] (see S-methyl-5'-thioadenosine degradation I). Once S-methyl-5-thio-α-D-ribose 1-phosphate is formed, it is recycled back to L-methionine in 6 steps, comprising an isomerase, a dehydratase, an enolase, a phosphatase, an oxygenase, and a transaminase. The last enzyme, a glutamine-dependent transaminase, produces the byproduct 2-oxoglutaramate, which is believed to be toxic. Thus an additional enzyme, an ω-amidase that converts the latter to 2-oxoglutarate, is also considered a part of the pathway [PMID 24837359]. A note about EC 1.13.11.54, acireductone dioxygenase [iron(II)-requiring] The reaction catalyzed by EC 1.13.11.54, acireductone dioxygenase [iron(II)-requiring], can occur non-enzymatically in the presence of air. It is yet unknown whether the non-enzymatic reaction occurs in vivo [PMID 7852397]. If the enzyme that usually catalyzes this reaction binds a Ni2+ instead of Fe2+, it catalyzes a different reaction (EC 1.13.11.53, acireductone dioxygenase (Ni2+-requiring)), forming a shunt of the methionine salvage pathway (see 3-methylthiopropanoate biosynthesis) [PMID 7852397, 9880484, 11371200]. While the purpose of this shunt is yet unknown, it has been suggested that it may provide a mechanism for regulating L-methionine levels in vivo [PMID 11371200].
